Organism: Pontivivens nitratireducens. Proteins placed by automatic annotation (unreviewed entries).

Member: molybdopterin synthase (EC 2.8.1.12). Genes: moaE (G8E03_14875, A0A6G7VPT9)
  2 [molybdopterin-synthase sulfur-carrier protein]-C-terminal-Gly-aminoethanethioate + cyclic pyranopterin phosphate + H2O = molybdopterin + 2 [molybdopterin-synthase sulfur-carrier protein]-C-terminal Gly-Gly + 2 H(+) [RHEA:26333]
Member: molybdopterin molybdotransferase (EC 2.10.1.1). Genes: G8E03_06070 (A0A6G7VKA5), G8E03_10835 (A0A6G7VMR9)
  adenylyl-molybdopterin + molybdate = Mo-molybdopterin + AMP + H(+) [RHEA:35047]
Member: GTP 3',8-cyclase (EC 4.1.99.22). Genes: moaA (G8E03_07840, A0A6G7VLE4)
  GTP + AH2 + S-adenosyl-L-methionine = (8S)-3',8-cyclo-7,8-dihydroguanosine 5'-triphosphate + 5'-deoxyadenosine + L-methionine + A + H(+) [RHEA:49576]
Member: cyclic pyranopterin monophosphate synthase (EC 4.6.1.17). Genes: moaC (G8E03_10830, A0A6G7VMH3)
  (8S)-3',8-cyclo-7,8-dihydroguanosine 5'-triphosphate = cyclic pyranopterin phosphate + diphosphate [RHEA:49580]
Other members. Genes: moaB (G8E03_02110, A0A6G7VI39)

Pathway: molybdopterin biosynthesis (cofactor biosynthesis) in Pontivivens nitratireducens.
